Organism: Salix purpurea
Source: PlantRegMap
Method: promoter scan with the factor's binding motif, no further support

Genes with the motif in their promoter (594):
SapurV1A.0001s0280, SapurV1A.0001s0390, SapurV1A.0001s1810, SapurV1A.0001s1820, SapurV1A.0001s2040, SapurV1A.0001s2390, SapurV1A.0001s2450, SapurV1A.0002s0010, SapurV1A.0002s0110, SapurV1A.0002s0350, SapurV1A.0002s0420, SapurV1A.0002s0430, SapurV1A.0002s0660, SapurV1A.0002s1030, SapurV1A.0002s1230, SapurV1A.0003s0060, SapurV1A.0003s0110, SapurV1A.0003s0470, SapurV1A.0003s0810, SapurV1A.0004s0170, SapurV1A.0004s0290, SapurV1A.0004s0480, SapurV1A.0004s0510, SapurV1A.0004s0890, SapurV1A.0004s1310,
SapurV1A.0005s0190, SapurV1A.0005s0690, SapurV1A.0005s1020, SapurV1A.0006s0390, SapurV1A.0006s1380, SapurV1A.0007s0420, SapurV1A.0007s0870, SapurV1A.0007s1050, SapurV1A.0008s0500, SapurV1A.0008s0820, SapurV1A.0008s1100, SapurV1A.0009s0390, SapurV1A.0009s0420, SapurV1A.0009s1040, SapurV1A.0012s0230, SapurV1A.0013s0210, SapurV1A.0013s0530, SapurV1A.0013s0540, SapurV1A.0013s0640, SapurV1A.0013s0940, SapurV1A.0014s0330, SapurV1A.0014s0370, SapurV1A.0014s0850, SapurV1A.0014s0860, SapurV1A.0014s0920,
SapurV1A.0017s0040, SapurV1A.0017s0190, SapurV1A.0017s0360, SapurV1A.0017s0400, SapurV1A.0017s0670, SapurV1A.0017s0920, SapurV1A.0017s1100, SapurV1A.0018s0800, SapurV1A.0019s0550, SapurV1A.0020s0080, SapurV1A.0020s0650, SapurV1A.0022s0090, SapurV1A.0023s0190, SapurV1A.0024s0700, SapurV1A.0025s0480, SapurV1A.0026s0310, SapurV1A.0027s0060, SapurV1A.0027s0860, SapurV1A.0028s0800, SapurV1A.0029s0530, SapurV1A.0030s0190, SapurV1A.0032s0600, SapurV1A.0034s0040, SapurV1A.0034s0340, SapurV1A.0035s0670,
SapurV1A.0036s0220, SapurV1A.0036s0840, SapurV1A.0036s1160, SapurV1A.0037s0030, SapurV1A.0038s0160, SapurV1A.0039s0150, SapurV1A.0039s0200, SapurV1A.0040s0300, SapurV1A.0042s0400, SapurV1A.0042s0440, SapurV1A.0043s0750, SapurV1A.0044s0200, SapurV1A.0044s0210, SapurV1A.0044s0450, SapurV1A.0045s0010, SapurV1A.0045s0510, SapurV1A.0047s0680, SapurV1A.0048s0190, SapurV1A.0048s0570, SapurV1A.0049s0430, SapurV1A.0050s0380, SapurV1A.0052s0140, SapurV1A.0052s0360, SapurV1A.0052s0610, SapurV1A.0057s0100,
SapurV1A.0058s0460, SapurV1A.0058s0480, SapurV1A.0059s0170, SapurV1A.0059s0380, SapurV1A.0060s0320, SapurV1A.0060s0330, SapurV1A.0061s0190, SapurV1A.0063s0270, SapurV1A.0063s0280, SapurV1A.0063s0500, SapurV1A.0065s0140, SapurV1A.0065s0230, SapurV1A.0065s0450, SapurV1A.0068s0420, SapurV1A.0068s0560, SapurV1A.0069s0050, SapurV1A.0070s0040, SapurV1A.0070s0420, SapurV1A.0071s0210, SapurV1A.0072s0370, SapurV1A.0072s0570, SapurV1A.0076s0310, SapurV1A.0078s0060, SapurV1A.0079s0120, SapurV1A.0080s0280,
SapurV1A.0081s0370, SapurV1A.0084s0180, SapurV1A.0084s0270, SapurV1A.0085s0140, SapurV1A.0085s0240, SapurV1A.0085s0260, SapurV1A.0085s0400, SapurV1A.0086s0350, SapurV1A.0088s0490, SapurV1A.0088s0560, SapurV1A.0089s0700, SapurV1A.0090s0360, SapurV1A.0090s0430, SapurV1A.0094s0340, SapurV1A.0095s0290, SapurV1A.0096s0110, SapurV1A.0097s0110, SapurV1A.0099s0310, SapurV1A.0101s0130, SapurV1A.0103s0300, SapurV1A.0104s0040, SapurV1A.0104s0240, SapurV1A.0107s0050, SapurV1A.0107s0070, SapurV1A.0107s0130,
SapurV1A.0107s0370, SapurV1A.0108s0320, SapurV1A.0110s0240, SapurV1A.0111s0170, SapurV1A.0117s0250, SapurV1A.0120s0350, SapurV1A.0121s0100, SapurV1A.0130s0020, SapurV1A.0132s0190, SapurV1A.0136s0200, SapurV1A.0139s0260, SapurV1A.0140s0300, SapurV1A.0150s0020, SapurV1A.0152s0050, SapurV1A.0154s0280, SapurV1A.0156s0020, SapurV1A.0158s0090, SapurV1A.0159s0040, SapurV1A.0160s0220, SapurV1A.0161s0260, SapurV1A.0164s0480, SapurV1A.0165s0170, SapurV1A.0167s0020, SapurV1A.0168s0430, SapurV1A.0168s0440,
SapurV1A.0169s0110, SapurV1A.0178s0060, SapurV1A.0179s0170, SapurV1A.0181s0070, SapurV1A.0186s0160, SapurV1A.0186s0510, SapurV1A.0187s0290, SapurV1A.0188s0120, SapurV1A.0188s0190, SapurV1A.0188s0390, SapurV1A.0188s0400, SapurV1A.0188s0430, SapurV1A.0188s0520, SapurV1A.0195s0080, SapurV1A.0195s0220, SapurV1A.0196s0150, SapurV1A.0200s0090, SapurV1A.0206s0300, SapurV1A.0213s0160, SapurV1A.0214s0320, SapurV1A.0220s0050, SapurV1A.0222s0130, SapurV1A.0223s0360, SapurV1A.0225s0320, SapurV1A.0226s0290,
SapurV1A.0228s0180, SapurV1A.0234s0080, SapurV1A.0235s0210, SapurV1A.0236s0020, SapurV1A.0236s0470, SapurV1A.0237s0120, SapurV1A.0237s0270, SapurV1A.0242s0090, SapurV1A.0248s0220, SapurV1A.0255s0020, SapurV1A.0255s0170, SapurV1A.0258s0230, SapurV1A.0260s0280, SapurV1A.0264s0060, SapurV1A.0266s0320, SapurV1A.0268s0330, SapurV1A.0269s0050, SapurV1A.0271s0010, SapurV1A.0271s0240, SapurV1A.0272s0040, SapurV1A.0283s0260, SapurV1A.0283s0290, SapurV1A.0289s0220, SapurV1A.0293s0190, SapurV1A.0295s0310,
SapurV1A.0295s0320, SapurV1A.0301s0080, SapurV1A.0305s0060, SapurV1A.0312s0020, SapurV1A.0315s0130, SapurV1A.0318s0020, SapurV1A.0319s0090, SapurV1A.0321s0080, SapurV1A.0326s0160, SapurV1A.0326s0460, SapurV1A.0329s0080, SapurV1A.0331s0010, SapurV1A.0333s0260, SapurV1A.0336s0010, SapurV1A.0338s0310, SapurV1A.0344s0140, SapurV1A.0346s0020, SapurV1A.0348s0090, SapurV1A.0348s0190, SapurV1A.0353s0070, SapurV1A.0354s0080, SapurV1A.0356s0010, SapurV1A.0356s0050, SapurV1A.0356s0320, SapurV1A.0361s0030,
SapurV1A.0364s0320, SapurV1A.0370s0160, SapurV1A.0372s0070, SapurV1A.0373s0100, SapurV1A.0374s0090, SapurV1A.0374s0100, SapurV1A.0375s0120, SapurV1A.0376s0180, SapurV1A.0376s0270, SapurV1A.0384s0040, SapurV1A.0386s0090, SapurV1A.0389s0240, SapurV1A.0390s0210, SapurV1A.0393s0060, SapurV1A.0395s0110, SapurV1A.0398s0220, SapurV1A.0404s0150, SapurV1A.0404s0180, SapurV1A.0405s0190, SapurV1A.0407s0160, SapurV1A.0409s0110, SapurV1A.0411s0170, SapurV1A.0414s0050, SapurV1A.0417s0080, SapurV1A.0417s0240,
SapurV1A.0420s0010, SapurV1A.0426s0050, SapurV1A.0429s0120, SapurV1A.0429s0310, SapurV1A.0429s0370, SapurV1A.0432s0170, SapurV1A.0433s0250, SapurV1A.0435s0120, SapurV1A.0436s0050, SapurV1A.0437s0060, SapurV1A.0438s0020, SapurV1A.0442s0280, SapurV1A.0442s0310, SapurV1A.0448s0010, SapurV1A.0449s0040, SapurV1A.0449s0170, SapurV1A.0449s0370, SapurV1A.0450s0180, SapurV1A.0451s0030, SapurV1A.0452s0240, SapurV1A.0459s0190, SapurV1A.0463s0090, SapurV1A.0463s0100, SapurV1A.0463s0110, SapurV1A.0468s0080,
SapurV1A.0472s0140, SapurV1A.0474s0010, SapurV1A.0476s0200, SapurV1A.0476s0260, SapurV1A.0489s0050, SapurV1A.0489s0180, SapurV1A.0490s0060, SapurV1A.0492s0210, SapurV1A.0501s0030, SapurV1A.0501s0150, SapurV1A.0504s0270, SapurV1A.0509s0020, SapurV1A.0514s0210, SapurV1A.0516s0010, SapurV1A.0516s0080, SapurV1A.0527s0110, SapurV1A.0534s0070, SapurV1A.0534s0210, SapurV1A.0534s0220, SapurV1A.0535s0100, SapurV1A.0536s0080, SapurV1A.0559s0170, SapurV1A.0574s0200, SapurV1A.0577s0120, SapurV1A.0578s0090,
SapurV1A.0582s0070, SapurV1A.0584s0040, SapurV1A.0585s0100, SapurV1A.0586s0100, SapurV1A.0586s0110, SapurV1A.0593s0080, SapurV1A.0593s0170, SapurV1A.0595s0020, SapurV1A.0597s0010, SapurV1A.0597s0070, SapurV1A.0604s0270, SapurV1A.0607s0040, SapurV1A.0610s0050, SapurV1A.0613s0120, SapurV1A.0614s0190, SapurV1A.0621s0160, SapurV1A.0625s0160, SapurV1A.0626s0230, SapurV1A.0629s0100, SapurV1A.0629s0220, SapurV1A.0631s0110, SapurV1A.0640s0210, SapurV1A.0650s0130, SapurV1A.0654s0060, SapurV1A.0656s0030,
SapurV1A.0660s0070, SapurV1A.0661s0190, SapurV1A.0664s0020, SapurV1A.0664s0130, SapurV1A.0664s0150, SapurV1A.0668s0100, SapurV1A.0669s0030, SapurV1A.0670s0050, SapurV1A.0673s0200, SapurV1A.0675s0010, SapurV1A.0676s0040, SapurV1A.0676s0140, SapurV1A.0683s0010, SapurV1A.0697s0050, SapurV1A.0699s0230, SapurV1A.0708s0150, SapurV1A.0710s0090, SapurV1A.0710s0100, SapurV1A.0721s0020, SapurV1A.0724s0070, SapurV1A.0734s0040, SapurV1A.0738s0100, SapurV1A.0751s0160, SapurV1A.0757s0040, SapurV1A.0762s0030,
SapurV1A.0764s0030, SapurV1A.0764s0050, SapurV1A.0768s0050, SapurV1A.0768s0060, SapurV1A.0772s0080, SapurV1A.0782s0010, SapurV1A.0784s0100, SapurV1A.0787s0140, SapurV1A.0788s0110, SapurV1A.0790s0030, SapurV1A.0805s0020, SapurV1A.0805s0030, SapurV1A.0806s0150, SapurV1A.0826s0070, SapurV1A.0828s0030, SapurV1A.0831s0120, SapurV1A.0832s0190, SapurV1A.0836s0070, SapurV1A.0839s0060, SapurV1A.0841s0020, SapurV1A.0846s0070, SapurV1A.0847s0010, SapurV1A.0858s0140, SapurV1A.0860s0100, SapurV1A.0861s0060,
SapurV1A.0862s0090, SapurV1A.0867s0140, SapurV1A.0870s0130, SapurV1A.0879s0060, SapurV1A.0894s0020, SapurV1A.0899s0020, SapurV1A.0914s0120, SapurV1A.0924s0130, SapurV1A.0925s0080, SapurV1A.0929s0040, SapurV1A.0933s0160, SapurV1A.0946s0080, SapurV1A.0947s0100, SapurV1A.0961s0070, SapurV1A.0964s0050, SapurV1A.0977s0080, SapurV1A.0984s0110, SapurV1A.1000s0040, SapurV1A.1004s0030, SapurV1A.1023s0130, SapurV1A.1026s0090, SapurV1A.1027s0010, SapurV1A.1040s0080, SapurV1A.1061s0090, SapurV1A.1068s0020,
SapurV1A.1070s0180, SapurV1A.1080s0020, SapurV1A.1083s0140, SapurV1A.1084s0040, SapurV1A.1095s0090, SapurV1A.1097s0040, SapurV1A.1110s0100, SapurV1A.1110s0110, SapurV1A.1121s0040, SapurV1A.1121s0050, SapurV1A.1124s0150, SapurV1A.1130s0050, SapurV1A.1142s0070, SapurV1A.1148s0090, SapurV1A.1152s0080, SapurV1A.1155s0080, SapurV1A.1157s0020, SapurV1A.1164s0090, SapurV1A.1172s0050, SapurV1A.1172s0100, SapurV1A.1175s0050, SapurV1A.1176s0060, SapurV1A.1182s0100, SapurV1A.1186s0050, SapurV1A.1195s0110,
SapurV1A.1196s0020, SapurV1A.1238s0040, SapurV1A.1238s0070, SapurV1A.1241s0050, SapurV1A.1250s0030, SapurV1A.1252s0040, SapurV1A.1253s0130, SapurV1A.1264s0040, SapurV1A.1266s0050, SapurV1A.1266s0070, SapurV1A.1266s0090, SapurV1A.1271s0130, SapurV1A.1282s0020, SapurV1A.1286s0060, SapurV1A.1292s0020, SapurV1A.1294s0050, SapurV1A.1296s0050, SapurV1A.1301s0030, SapurV1A.1336s0060, SapurV1A.1336s0070, SapurV1A.1342s0100, SapurV1A.1351s0050, SapurV1A.1353s0040, SapurV1A.1355s0130, SapurV1A.1366s0040,
SapurV1A.1373s0040, SapurV1A.1382s0020, SapurV1A.1387s0050, SapurV1A.1404s0030, SapurV1A.1407s0040, SapurV1A.1408s0020, SapurV1A.1409s0140, SapurV1A.1412s0120, SapurV1A.1416s0030, SapurV1A.1416s0050, SapurV1A.1417s0040, SapurV1A.1446s0030, SapurV1A.1446s0080, SapurV1A.1453s0040, SapurV1A.1457s0010, SapurV1A.1464s0040, SapurV1A.1469s0060, SapurV1A.1474s0020, SapurV1A.1480s0060, SapurV1A.1495s0060, SapurV1A.1509s0050, SapurV1A.1510s0030, SapurV1A.1513s0020, SapurV1A.1532s0070, SapurV1A.1532s0100,
SapurV1A.1535s0050, SapurV1A.1537s0010, SapurV1A.1580s0010, SapurV1A.1592s0010, SapurV1A.1609s0030, SapurV1A.1617s0010, SapurV1A.1633s0020, SapurV1A.1640s0160, SapurV1A.1665s0030, SapurV1A.1674s0010, SapurV1A.1696s0030, SapurV1A.1715s0010, SapurV1A.1723s0090, SapurV1A.1724s0010, SapurV1A.1730s0030, SapurV1A.1756s0020, SapurV1A.1766s0020, SapurV1A.1767s0020, SapurV1A.1781s0020, SapurV1A.1818s0010, SapurV1A.1827s0010, SapurV1A.1849s0040, SapurV1A.1859s0040, SapurV1A.1860s0010, SapurV1A.1865s0020,
SapurV1A.1892s0040, SapurV1A.1918s0010, SapurV1A.1940s0010, SapurV1A.1976s0030, SapurV1A.2015s0020, SapurV1A.2044s0050, SapurV1A.2053s0010, SapurV1A.2210s0020, SapurV1A.2262s0010, SapurV1A.2284s0010, SapurV1A.2312s0020, SapurV1A.2336s0030, SapurV1A.2341s0020, SapurV1A.2345s0030, SapurV1A.2356s0060, SapurV1A.2380s0020, SapurV1A.2425s0030, SapurV1A.2458s0010, SapurV1A.2483s0030, SapurV1A.2495s0020, SapurV1A.2560s0010, SapurV1A.2597s0020, SapurV1A.2604s0010, SapurV1A.2669s0010, SapurV1A.2685s0010,
SapurV1A.2746s0020, SapurV1A.2756s0040, SapurV1A.2767s0010, SapurV1A.2892s0010, SapurV1A.2986s0010, SapurV1A.2986s0020, SapurV1A.3005s0010, SapurV1A.3023s0040, SapurV1A.3026s0020, SapurV1A.3069s0020, SapurV1A.3074s0010, SapurV1A.3078s0030, SapurV1A.3122s0010, SapurV1A.3155s0020, SapurV1A.3168s0020, SapurV1A.3174s0020, SapurV1A.3271s0010, SapurV1A.3319s0020, SapurV1A.3335s0010, SapurV1A.3374s0040, SapurV1A.3392s0020, SapurV1A.3510s0010, SapurV1A.3516s0010, SapurV1A.3693s0020, SapurV1A.3839s0010,
SapurV1A.3881s0010, SapurV1A.3941s0020, SapurV1A.3994s0020, SapurV1A.4043s0010, SapurV1A.4051s0010, SapurV1A.4115s0010, SapurV1A.4191s0010, SapurV1A.4293s0010, SapurV1A.4544s0010, SapurV1A.4646s0020, SapurV1A.4926s0020, SapurV1A.5138s0020, SapurV1A.5531s0010, SapurV1A.5631s0010, SapurV1A.5760s0010, SapurV1A.6601s0010, SapurV1A.7869s0010, SapurV1A.7870s0010, SapurV1A.8660s0010

Regulon: SapurV1A.0035s0170 targets
